Sulfur metabolism in unclassified Blautia (metagenomic species pangenome msp_0272)
Subsystem of Gut microbiome atlas model msp_0272, a genome-scale metabolic model of unclassified Blautia (metagenomic species pangenome msp_0272). It holds 6 reactions.
The model file names no subsystems; reactions are grouped by the subsystem or pathway that their identifiers have in BiGG, VMH, KEGG or MetaCyc, so a group may be only a fragment of its pathway.

- H2O + 3-phosphoadenylylsulfate => Phosphate + H+ + APS in the cytosol. 3'-Phospho-5'-adenylyl sulfate 3'(2')-phosphohydrolase (EC 3.1.3.7), no gene assigned.
- APS + FADH2 => FAD + AMP + Sulfite in the cytosol. AMP,sulfite:(FAD) oxidoreductase (EC 1.8.99.2), no gene assigned.
- 3 NADPH + 4 H+ + Sulfite => 3 H2O + 3 NADP + H2S in the cytosol. hydrogen-sulfide:NADP+ oxidoreductase (EC 1.8.1.2, 1.8.2.2), no gene assigned.
- Sulfite + Thiocyanate => HCN + H2S2O3 in the cytosol. thiosulfate:cyanide sulfurtranserase (EC 2.8.1.1), no gene assigned.
- 6 H+ + Sulfite + 6 Reducedferredoxin => 3 H2O + H2S + 6 Oxidizedferredoxin in the cytosol. Hydrogen-sulfide:ferredoxin oxidoreductase (EC 1.8.7.1), no gene assigned.
- H2O + O2 + S => H+ + Sulfite in the cytosol. Sulfur:oxygen oxidoreductase (EC 1.13.11.18), no gene assigned.